Organism: Pelovirga terrestris. Proteins placed by automatic annotation (unreviewed entries).

Sub-pathway: CDP-diacylglycerol from sn-glycerol 3-phosphate
Step 2 of 3: 1-acylglycerol-3-phosphate O-acyltransferase (EC 2.3.1.51). Genes: ICT70_12550 (A0A8J6QMP1)
  a 1-acyl-sn-glycero-3-phosphate + an acyl-CoA = a 1,2-diacyl-sn-glycero-3-phosphate + CoA [RHEA:19709]
Step 3 of 3: phosphatidate cytidylyltransferase (EC 2.7.7.41). Genes: ICT70_09700 (A0A8J6QQ66)
  a 1,2-diacyl-sn-glycero-3-phosphate + CTP + H(+) = a CDP-1,2-diacyl-sn-glycerol + diphosphate [RHEA:16229]

Pathway: CDP-diacylglycerol biosynthesis (phospholipid metabolism) in Pelovirga terrestris.
